Protein modification > lipidation > Cys-linked S-acylation > group-B protein S-acyltransferase activities > protein S-acyltransferase (PAT12-14)
Arabidopsis thaliana, MapMan bin assignment (MapMan store resource 532)

Identifier: 18.3.3.2.2
Parent bin: Protein modification > lipidation > Cys-linked S-acylation > group-B protein S-acyltransferase activities

Genes assigned to this bin (3):
- AT3G60800 (DHHC-type zinc finger family protein)
- AT4G00840 (DHHC-type zinc finger family protein)
- AT4G22750 (DHHC-type zinc finger protein)
